Teichoic acid biosynthesis - Veillonella dispar
KEGG pathway vdn00552
Organism: Veillonella dispar (Prokaryotes > Bacteria > other Bacillota > Veillonella)
The steps and any description are KEGG's general ones. This genome's genes are matched to them by orthology.
Class: Metabolism > Glycan biosynthesis and metabolism

Teichoic acids (TAs) are a class of cell surface glycopolymers found in the cell wall of Gram-positive bacteria. They are anionic polymers consisting of glycerol phosphate (GroP) or ribitol phosphate (RboP) repeat units linked by phosphodiester bonds. There are two types of teichoic acids: wall teichoic acid (WTA), which is attached to peptidoglycan by a disaccharide linkage unit, and lipoteichoic acid (LTA), which is attached to the plasma membrane by the Glc-DAG anchor. The repat units of both WTA and LTA may further be modified by glycosyl residues and/or D-alanine esters, generating structural variations.

## Reactions
* CDP-choline + (FucNAc4N)1 (GalNAc)2 (Glc)1 (Rib-ol)1 (P)1 (PP-Und)1 => (Cho)1 (FucNAc4N)1 (GalNAc)2 (Glc)1 (Rib-ol)1 (P)2 (PP-Und)1. CDP-choline + G13199 <=> CMP + G13200 (R12821, EC 2.7.8.-). Catalysed by lipopolysaccharide cholinephosphotransferase: NCTC11831_00025, NCTC11831_00028.
* CDP-ribitol + (FucNAc4N)1 (Glc)1 (PP-Und)1 => (FucNAc4N)1 (Glc)1 (Rib-ol)1 (P)1 (PP-Und)1. CDP-ribitol + G13196 <=> CMP + G13197 (R12818). Catalysed by teichoic acid ribitol-phosphate transferase: NCTC11831_01263.
* UDP-N-acetyl-D-glucosamine + di-trans,poly-cis-Undecaprenyl phosphate => N-Acetyl-alpha-D-glucosaminyl-diphospho-ditrans,octacis-undecaprenol. UDP-N-acetyl-D-glucosamine + di-trans,poly-cis-Undecaprenyl phosphate <=> N-Acetyl-alpha-D-glucosaminyl-diphospho-ditrans,octacis-undecaprenol + UMP (R12859, EC 2.7.8.33). Catalysed by UDP-GlcNAc:undecaprenyl-phosphate/decaprenyl-phosphate GlcNAc-1-phosphate transferase: mraY_2 (NCTC11831_01669).
* N-Acetyl-alpha-D-glucosaminyl-diphospho-ditrans,octacis-undecaprenol + UDP-N-acetyl-D-mannosamine => N-Acetyl-beta-D-mannosaminyl-(1->4)-N-acetyl-alpha-D-glucosaminyl-diphospho-ditrans,octacis-undecaprenol. UDP-N-acetyl-D-mannosamine + N-Acetyl-alpha-D-glucosaminyl-diphospho-ditrans,octacis-undecaprenol <=> N-Acetyl-beta-D-mannosaminyl-(1->4)-N-acetyl-alpha-D-glucosaminyl-diphospho-ditrans,octacis-undecaprenol + UDP (R06129, EC 2.4.1.187). Catalysed by N-acetylglucosaminyldiphosphoundecaprenol N-acetyl-beta-D-mannosaminyltransferase: tagA (NCTC11831_00842).
* UDP-D-glucose + 1,2-Diacyl-sn-glycerol => beta-Glc-DAG. UDP-D-glucose + 1,2-Diacyl-sn-glycerol <=> UDP + beta-Glc-DAG (R12898, EC 2.4.1.315). Catalysed by processive 1,2-diacylglycerol beta-glucosyltransferase: ugtP (NCTC11831_00465).
* UDP-D-glucose + beta-Glc-DAG => Glc2-DAG. UDP-D-glucose + beta-Glc-DAG <=> UDP + Glc2-DAG (R12899, EC 2.4.1.315). Catalysed by processive 1,2-diacylglycerol beta-glucosyltransferase: ugtP.

## Other genes on the map
* yvhJ (NCTC11831_01134): Putative transcriptional regulator yvhJ [K01005; EC 2.7.8.-]
